Pyrimidine catabolism in Aeromonas caviae FDAARGOS 75
Subsystem of AGORA2 Aeromonas caviae FDAARGOS 75, a genome-scale metabolic model of Aeromonas caviae FDAARGOS 75, version 2.01. It holds 12 reactions and 8 genes.

1. Cytosine Deaminase, EC 3.5.4.1
   cytosine + H2O + H+ -> Ammonium + uracil  (cytosol)
   Genes: Aeromonas_caviae_FDAARGOS_75__.RAST.CDS.770

2. Pyrimidine-Nucleoside Phosphorylase (Uracil), EC 2.4.2.2, 2.4.2.3
   phosphate + Uridine <-> alpha-D-Ribose 1-phosphate + uracil  (cytosol)
   Genes: Aeromonas_caviae_FDAARGOS_75__.RAST.CDS.3740

3. DUTP Diphosphatase, EC 3.6.1.-, 3.6.1.23, 3.6.1.9
   dUTP + H2O -> dUMP + H+ + Diphosphate  (cytosol)
   Genes: Aeromonas_caviae_FDAARGOS_75__.RAST.CDS.886

4. 5-Nucleotidase (dUMP), EC 3.1.3.5, 3.1.3.89
   dUMP + H2O -> Deoxyuridine + phosphate  (cytosol)
   Genes: (Aeromonas_caviae_FDAARGOS_75__.RAST.CDS.1754 or Aeromonas_caviae_FDAARGOS_75__.RAST.CDS.3212) or Aeromonas_caviae_FDAARGOS_75__.RAST.CDS.115

5. 5-Methylcytosine aminohydrolase, EC 3.5.4.1
   5-Methylcytosine + H2O + H+ -> Ammonium + Thymine  (cytosol)
   Genes: Aeromonas_caviae_FDAARGOS_75__.RAST.CDS.770

6. Thymidine Phosphorylase, EC 2.4.2.2, 2.4.2.4
   phosphate + Thymidine <-> 2-Deoxy-D-ribose 1-phosphate + Thymine  (cytosol)
   Genes: Aeromonas_caviae_FDAARGOS_75__.RAST.CDS.1380

7. 5-Nucleotidase (UMP), EC 3.1.3.5
   H2O + UMP -> phosphate + Uridine  (cytosol)
   Genes: Aeromonas_caviae_FDAARGOS_75__.RAST.CDS.3212 or Aeromonas_caviae_FDAARGOS_75__.RAST.CDS.1754

8. 5-Nucleotidase (dCMP), EC 3.1.3.5, 3.1.3.89
   dCMP + H2O -> Deoxycytidine + phosphate  (cytosol)
   Genes: Aeromonas_caviae_FDAARGOS_75__.RAST.CDS.3212 or Aeromonas_caviae_FDAARGOS_75__.RAST.CDS.1754

9. Deoxycytidine Deaminase, EC 3.5.4.5
   Deoxycytidine + H2O + H+ -> Deoxyuridine + Ammonium  (cytosol)
   Genes: Aeromonas_caviae_FDAARGOS_75__.RAST.CDS.3282

10. 5-Nucleotidase (CMP), EC 3.1.3.5, 3.1.3.91
   CMP + H2O -> Cytidine + phosphate  (cytosol)
   Genes: Aeromonas_caviae_FDAARGOS_75__.RAST.CDS.3212 or Aeromonas_caviae_FDAARGOS_75__.RAST.CDS.1754

11. Cytidine Deaminase, EC 3.5.4.5
   Cytidine + H2O + H+ -> Ammonium + Uridine  (cytosol)
   Genes: Aeromonas_caviae_FDAARGOS_75__.RAST.CDS.3282

12. 5-Nucleotidase (dTMP), EC 3.1.3.35, 3.1.3.5, 3.1.3.89
   dTMP + H2O -> phosphate + Thymidine  (cytosol)
   Genes: Aeromonas_caviae_FDAARGOS_75__.RAST.CDS.1754 or Aeromonas_caviae_FDAARGOS_75__.RAST.CDS.3212